One subsystem of Path2Models BMID000000142164, a genome-scale metabolic model of Sphingomonas sp. MM-1: 16 reactions and 15 genes.
The model assigns no subsystems; reactions are grouped by the KEGG pathway of their KEGG reaction, so a group may be only a fragment of its pathway. Arrows are two-way because the pipeline did not curate directions.

1. alpha-D-Glucose 6-phosphate ketol-isomerase, EC 5.3.1.9
   beta-D-fructofuranose 6-phosphate(2-) <=> alpha-D-glucose 6-phosphate(2-)  (intracellular)
   Genes: G432_01235

2. ATP:alpha-D-glucose 6-phosphotransferase, EC 2.7.1.1, 2.7.1.2
   H(+) + alpha-D-glucose 6-phosphate(2-) + ADP <=> ATP + alpha-D-glucose  (intracellular)
   Genes: G432_11085 or G432_16650

3. sucrose alpha-glucohydrolase, EC 3.2.1.20, 3.2.1.21, 3.2.1.22, 3.2.1.26, 3.2.1.48
   sucrose + H2O <=> beta-D-fructofuranose + alpha-D-glucose  (intracellular)
   Genes: G432_14585

4. D-Glucoside glucohydrolase, EC 3.2.1.21
   H2O + D-glucoside <=> a primary alcohol + alpha-D-glucose  (intracellular)
   Genes: G432_12105 or G432_12110 or G432_16625 or G432_16635

5. maltose glucohydrolase, EC 3.2.1.20
   maltose + H2O <=> 2 alpha-D-glucose  (intracellular)
   Genes: G432_14585

6. alpha-D-Glucose 6-phosphate phosphohydrolase, EC 3.1.3.9
   H2O + alpha-D-glucose 6-phosphate(2-) <=> phosphate + alpha-D-glucose  (intracellular)
   Genes: G432_11085 or G432_16650

7. UDPglucose:D-glucose-6-phosphate 1-alpha-D-glucosyltransferase, EC 2.4.1.15
   H(+) + UDP + alpha,alpha-trehalose 6-phosphate(2-) <=> alpha-D-glucose 6-phosphate(2-) + UDP-D-glucose(2-)  (intracellular)
   Genes: G432_06395

8. UTP:alpha-D-glucose-1-phosphate uridylyltransferase, EC 2.7.7.9
   H(+) + diphosphate(3-) + UDP-D-glucose(2-) <=> H(+) + UTP (3-) + alpha-D-glucose 1-phosphate(2-)  (intracellular)
   Genes: G432_10530

9. UDP-glucose glucophosphohydrolase, EC 3.6.1.45, 3.6.1.8, 3.6.1.9
   H2O + UDP-D-glucose(2-) <=> 2 H(+) + UMP(2-) + alpha-D-glucose 1-phosphate(2-)  (intracellular)
   Genes: G432_01185

10. CTP:alpha-D-glucose-1-phosphate cytidylyltransferase, EC 2.7.7.33
   H(+) + diphosphate(3-) + CDP-D-glucose(2-) <=> H(+) + CTP(3-) + alpha-D-glucose 1-phosphate(2-)  (intracellular)
   Genes: G432_10865

11. UDP-glucose:NAD+ 6-oxidoreductase, EC 1.1.1.22
   H2O + UDP-D-glucose(2-) + 2 NAD(+) <=> 3 H(+) + 2 NADH(2-) + UDP-alpha-D-glucuronate(3-)  (intracellular)
   Genes: G432_10675

12. UDP-glucuronate 4-epimerase, EC 5.1.3.6
   UDP-alpha-D-galacturonate <=> UDP-alpha-D-glucuronate(3-)  (intracellular)
   Genes: G432_07445

13. cellobiose glucohydrolase, EC 3.2.1.21
   H2O + cellobiose <=> 2 beta-D-glucose  (intracellular)
   Genes: G432_12105 or G432_12110 or G432_16625 or G432_16635

14. 1,4-beta-D-Glucan glucohydrolase, EC 3.2.1.21
   H2O + Cellulose <=> beta-D-glucose + Cellulose  (intracellular)
   Genes: G432_12105 or G432_12110 or G432_16625 or G432_16635

15. Trehalose-6-phosphate phosphohydrolase, EC 3.1.3.12
   H2O + alpha,alpha-trehalose 6-phosphate(2-) <=> alpha,alpha-trehalose + phosphate  (intracellular)
   Genes: G432_06385

16. 1,4-alpha-D-Glucan:1,4-alpha-D-glucan 4-alpha-D-glycosyltransferase, EC 2.4.1.25
   maltose <=> D-glucopyranose + linear maltodextrin  (intracellular)
   Genes: G432_14585

Genes: G432_01235, G432_11085, G432_16650, G432_10530, G432_10675, G432_01185, G432_12105, G432_12110, G432_16625, G432_16635, G432_14585, G432_10865, G432_07445, G432_06395, G432_06385

Subsystem: Starch and sucrose metabolism